Thiamine metabolism in Lactobacillus pentosus KCA1
Subsystem of AGORA2 Lactobacillus pentosus KCA1, a genome-scale metabolic model of Lactobacillus pentosus KCA1, version 2.01. It holds 12 reactions and 12 genes.
Reactions are grouped by the subsystem they have in other AGORA2 strains.

reaction | equation | compartment | EC | gene rule | PMID
AHMMPS: 4-amino-5-hydroxymethyl-2-methylpyrimidine synthetase | 5-amino-1-(5-phospho-D-ribosyl)imidazole + H2O => 4-Amino-5-hydroxymethyl-2-methylpyrimidine + glycolaldehyde + 0.5 O2 + phosphate | cytoplasm | - | - | -
HMPK1: hydroxymethylpyrimidine kinase (ATP) | 4-Amino-5-hydroxymethyl-2-methylpyrimidine + ATP => 4-Amino-2-methyl-5-phosphomethylpyrimidine + ADP + H+ | cytoplasm | 2.7.1.49 | 1136177.4.peg.1567 | -
PMPK: phosphomethylpyrimidine kinase | 4-Amino-2-methyl-5-phosphomethylpyrimidine + ATP => 2-Methyl-4-amino-5-hydroxymethylpyrimidine diphosphate + ADP | cytoplasm | 2.7.4.7 | 1136177.4.1567_18.peg | -
TMPPP: thiamine-phosphate diphosphorylase | 2-Methyl-4-amino-5-hydroxymethylpyrimidine diphosphate + 4-Methyl-5-(2-phosphoethyl)-thiazole + H+ => Diphosphate + Thiamin monophosphate | cytoplasm | 2.5.1.3 | 1136177.4.peg.1568 | -
TMPK: thiamine-phosphate kinase | ATP + Thiamin monophosphate => ADP + Thiamine diphosphate | cytoplasm | 2.7.4.16 | g.24585.CDS.1405 | -
TMPPP_1: Thiamine-phosphate diphosphorylase | 2-Methyl-4-amino-5-hydroxymethylpyrimidine diphosphate + 4-Methyl-5-[2-(phosphonooxy)ethyl]-1,3-thiazole-2-carboxylate + 2 H+ <=> CO2 + Diphosphate + Thiamin monophosphate | cytoplasm | - | 1136177.4.1568_5.peg | -
THII: tRNA uracil 4-sulfurtransferase | Adenylyl-[ThiS protein] + S-sulfanylcysteine-[IscS protein] + NADPH <=> AMP + HS-[IscS protein] + NADP+ + Thiocarboxy-[ThiS protein] | cytoplasm | - | 1136177.4.1833_20.peg | -
THZPSN: thiazole phosphate synthesis | ATP + L-cysteine + 1-deoxy-D-xylulose 5-phosphate + L-tyrosine => 4-Hydroxy-benzyl alcohol + 4-Methyl-5-(2-phosphoethyl)-thiazole + L-alanine + AMP + CO2 + H2O + H+ + Diphosphate | cytoplasm | - | g.24585.CDS.1874 and unknown gene and (g.24585.CDS.1524 or g.24585.CDS.1306) and unknown genes | -
TMDPK: Thiamin Pyrophosphokinase (Ec 2.7.6.2) | ATP + Thiamin => AMP + H+ + Thiamine diphosphate | cytoplasm | 2.7.6.2 | g.24585.CDS.1502 | -
TMK: thiamine kinase | ATP + Thiamin => ADP + H+ + Thiamin monophosphate | cytoplasm | 2.7.1.89 | - | -
TMN: thiaminase | H2O + Thiamin => 4-Amino-5-hydroxymethyl-2-methylpyrimidine + 4-Methyl-5-(2-hydroxyethyl)-thiazole + H+ | cytoplasm | 3.5.99.2 | g.24585.CDS.1335 | -
HETZK: hydroxyethylthiazole kinase | 4-Methyl-5-(2-hydroxyethyl)-thiazole + ATP => 4-Methyl-5-(2-phosphoethyl)-thiazole + ADP + H+ | cytoplasm | 2.7.1.50 | g.24585.CDS.1915 | -

Genes: g.24585.CDS.1915, 1136177.4.peg.1567, 1136177.4.1567_18.peg, 1136177.4.1833_20.peg, g.24585.CDS.1874, g.24585.CDS.1524, g.24585.CDS.1306, g.24585.CDS.1502, g.24585.CDS.1335, g.24585.CDS.1405, 1136177.4.peg.1568, 1136177.4.1568_5.peg